Organism: Salvia bowleyana
Source: MapMan bin assignment (PLAZA 5.0)

Genes assigned to this bin (2):
- SalBow6G5104
- SalBow4G0880

MapMan bin: RNA processing > pre-mRNA splicing > U6-associated LSm accessory ribonucleoprotein complex > component LSm3
Identifier: 16.2.3.3
Parent bin: RNA processing > pre-mRNA splicing > U6-associated LSm accessory ribonucleoprotein complex
